Organism: Himantopus himantopus. Proteins placed by automatic annotation (unreviewed entries).

Sub-pathway: (S)-lactate from pyruvate
Step 1 of 1: L-lactate dehydrogenase (EC 1.1.1.27). Genes: Ldhb (HIMHIM_R13817, A0A7L1LB70), Ldha (HIMHIM_R06792, A0A7L1LMM7)
  (S)-lactate + NAD(+) = pyruvate + NADH + H(+) [RHEA:23444]

Pathway: pyruvate fermentation to lactate (fermentation) in Himantopus himantopus.
